# Proteasome - Streptomyces rimosus
KEGG pathway srim03050
Organism: Streptomyces rimosus (Prokaryotes > Bacteria > Actinomycetota > Streptomyces)
Derived from the reference map by orthology, which does not show that the pathway is active here.
Only part of this genome's gene assignments is listed here.
Class: Genetic Information Processing > Folding, sorting and degradation

The proteasome is a protein-destroying apparatus involved in many essential cellular functions, such as regulation of cell cycle, cell differentiation, signal transduction pathways, antigen processing for appropriate immune responses, stress signaling, inflammatory responses, and apoptosis. It is capable of degrading a variety of cellular proteins in a rapid and timely fashion and most substrate proteins are modified by ubiquitin before their degradation by the proteasome. The proteasome is a large protein complex consisting of a proteolytic core called the 20S particle and ancillary factors that regulate its activity in various ways. The most common form is the 26S proteasome containing one 20S core particle and two 19S regulatory particles that enable the proteasome to degrade ubiquitinated proteins by an ATP-dependent mechanism. Another form is the immunoproteasome containing two 11S regulatory particles, PA28 alpha and PA28 beta, which are induced by interferon gamma under the conditions of intensified immune response. Other regulatory particles include PA28 gamma and PA200. Although PA28 gamma also belongs to a family of activators of the 20S proteasome, it is localized within the nucleus and forms a homoheptamer. PA28 gamma has been implicated in the regulation of cell cycle progression and apoptosis. PA200 has been identified as a large nuclear protein that stimulates proteasomal hydrolysis of peptides.

## Genes
- prcA (CP984_33285): proteasome alpha subunit [K03432; EC 3.4.25.1]
- prcB (CP984_33280): proteasome beta subunit [K03433; EC 3.4.25.1]
- arc (CP984_33260): proteasome-associated ATPase [K13527]
